Molybdopterin biosynthesis in Tepidiforma bonchosmolovskayae 3753O

Genome GCF_008838325.1 (Chloroflexota); 10 of 12 orthologous groups present.

- ModA, ABC-type molybdate transport system, periplasmic component (COG0725): Tbon_RS00475 (WP_158065794.1, 278 aa)
- ModB, ABC-type molybdate transport system, permease component (COG4149): Tbon_RS00480 (WP_158065795.1, 224 aa)
- MoaA, GTP 3',8-cyclase MoaA (COG2896; EC 4.1.99.22): Tbon_RS03095 (WP_158066250.1, 335 aa)
- MoaC, Molybdenum cofactor biosynthesis enzyme MoaC (COG0315; EC 4.6.1.17): Tbon_RS08430 (WP_158067284.1, 166 aa)
- MoaE, Molybdopterin synthase catalytic subunit MoaE (COG0314; EC 2.8.1.12): Tbon_RS08980 (WP_158067389.1, 150 aa)
- MoaD, Molybdopterin synthase sulfur carrier subunit MoaD (COG1977; EC 2.8.1.12): Tbon_RS00410 (WP_158065784.1, 93 aa), Tbon_RS06600 (WP_098502827.1, 91 aa), Tbon_RS08075 (WP_225734580.1, 368 aa), Tbon_RS08080 (WP_158067217.1, 98 aa), Tbon_RS08985 (WP_158067390.1, 82 aa), Tbon_RS11075 (WP_158067762.1, 87 aa)
- MobA, Molybdopterin-guanine dinucleotide biosynthesis protein A (COG0746; EC 2.7.7.77): Tbon_RS11225 (WP_192497942.1, 205 aa)
- ThiF, Molybdopterin biosynthesis adenylyltransferase (COG0476; EC 2.7.7.80): Tbon_RS08075 (WP_225734580.1, 368 aa)
- MoeA, Molybdopterin Mo-transferase (COG0303; EC 2.10.1.1): Tbon_RS03630 (WP_225734696.1, 427 aa)
- MoaB, Molybdopterin adenylyltransferase MoaB/MogA (COG0521; EC 2.7.7.75): Tbon_RS01980 (WP_158066052.1, 161 aa)
Not found in this genome: ModC (COG4148), MobB (COG1763)
